Tricarboxylic acid cycle in Enterobacter cloacae

Class: Carbohydrate metabolism. Proteins placed by automatic annotation (unreviewed entries).

Sub-pathway: fumarate from succinate (eukaryal route)
Step 1 of 1: succinate dehydrogenase (EC 1.3.5.1). Genes: sdhA (Q84DH4)
  a quinone + succinate = fumarate + a quinol [RHEA:40523]

Sub-pathway: isocitrate from oxaloacetate
Step 2 of 2: aconitate hydratase (EC 4.2.1.3). Genes: A0A0U3TYR7
  citrate = D-threo-isocitrate [RHEA:10336]

Not placed at a step:
Other members. Genes: sdhD (DA103_14655, Q84DH5)
